# Pantothenate and CoA biosynthesis - Acholeplasma brassicae
KEGG pathway abra00770
Organism: Acholeplasma brassicae (Prokaryotes > Bacteria > Mycoplasmatota > Acholeplasma)
Projected from a reference pathway through KEGG orthologs, so not all of it need apply to this organism.
Class: Metabolism > Metabolism of cofactors and vitamins

[Coenzyme A biosynthesis, pantothenate => CoA (module M00120, partly present)]
1) Pantothenate => D-4'-Phosphopantothenate. ATP + Pantothenate <=> ADP + D-4'-Phosphopantothenate (R03018, EC 2.7.1.33). Catalysed by type III pantothenate kinase: coaX (BN85308610).
2) D-4'-Phosphopantothenate => (R)-4'-Phosphopantothenoyl-L-cysteine. Reaction R04230 or R04231. No gene is listed for this step.
3) (R)-4'-Phosphopantothenoyl-L-cysteine => Pantetheine 4'-phosphate. Reaction R03269. No gene is listed for this step.
4) Pantetheine 4'-phosphate <=> Dephospho-CoA. ATP + Pantetheine 4'-phosphate <=> Diphosphate + Dephospho-CoA (R03035, EC 2.7.7.3). Catalysed by pantetheine-phosphate adenylyltransferase: kdtB (BN85305990).
5) Dephospho-CoA => CoA. ATP + Dephospho-CoA <=> ADP + CoA (R00130, EC 2.7.1.24). Catalysed by dephospho-CoA kinase: coaE (BN85306420).

[Further reactions]
  3-Aminopropanal => beta-Alanine. 3-Aminopropanal + NAD+ + H2O <=> beta-Alanine + NADH + H+ (R00904, EC 1.2.1.3). Catalysed by aldehyde dehydrogenase (NAD+): BN85312140.
  CoA + Apo-[acyl-carrier protein] => Acyl-carrier protein + Adenosine 3',5'-bisphosphate. CoA + Apo-[acyl-carrier protein] <=> Adenosine 3',5'-bisphosphate + Acyl-carrier protein (R01625, EC 2.7.8.7). Catalysed by holo-[acyl-carrier protein] synthase: acpS (BN85315890).
  Pantetheine => Pantetheine 4'-phosphate. ATP + Pantetheine <=> ADP + Pantetheine 4'-phosphate (R02971, EC 2.7.1.33). Catalysed by type III pantothenate kinase: coaX.
  N-((R)-Pantothenoyl)-L-cysteine => (R)-4'-Phosphopantothenoyl-L-cysteine. ATP + N-((R)-Pantothenoyl)-L-cysteine <=> ADP + (R)-4'-Phosphopantothenoyl-L-cysteine (R04391, EC 2.7.1.33). Catalysed by type III pantothenate kinase: coaX.
